Cell wall > cutin and suberin > cuticular lipid formation > fatty acyl in-chain hydroxylase
Arabidopsis thaliana, MapMan bin assignment (Mercator4 X4, Ensembl Plants 39)

Identifier: 21.9.1.2
Parent bin: Cell wall > cutin and suberin > cuticular lipid formation

Genes assigned to this bin (4):
- CYP77A9 (cytochrome P450, family 77, subfamily A, polypeptide 9)
- CYP77A6 (cytochrome P450, family 77, subfamily A, polypeptide 6)
- UNE9 (Cytochrome P450 superfamily protein)
- CYP77A4 (cytochrome P450, family 77, subfamily A, polypeptide 4)
